Organism: Utricularia gibba
Source: MapMan bin assignment (PLAZA 5.0)

Genes assigned to this bin (5):
unitig_62.g23286, unitig_0.g745, unitig_85.g27328, unitig_748.g7587, unitig_578.g16641

MapMan bin: Protein homeostasis > autophagy > phagophore expansion > ATG8-phosphatidylethanolamine conjugation system > ubiquitin-fold protein (ATG8)
Identifier: 19.3.3.4.1
Parent bin: Protein homeostasis > autophagy > phagophore expansion > ATG8-phosphatidylethanolamine conjugation system
